linoleate biosynthesis I (plants)

Organism: Rosa multiflora
Source: RmultifloraCyc enzyme list, placed on PMN pathways by enzyme name (computationally predicted pathway/genome database)

Identifier: PWY-5995
Pathway class: Linoleate Biosynthesis
Linked pathways: oleoyl-CoA -> oleate biosynthesis I (plants); a [glycerolipid]-linoleate -> α-linolenate biosynthesis I (plants and red algae)
Evidence in the reference record: curator inference

Summary (from the reference record of this pathway):
Linoleate (18:2) is a polyunsaturated fatty acid that is abundant in many vegetable oils, especially safflower and sunflower oils. It is an essential dietary requirement for all mammals that lack the delta12 desaturase that produces it. Linolenate (18:3), a further desaturated form from linoleate is the precursor of plant hormone jasmonic acids. Linoleate is derived from oleate (18:1). The second double bound was inserted after oleate is attached to lipids (see glycolipid desaturation, phospholipid desaturation). As depicted here, free oleate after released from oleoyl-[acp], is activated as oleoyl-CoA. Oleoyl-CoA is then incorporated into lipids and is further desaturated to linoleoyl groups.

Reaction steps:
1. oleoyl-CoA + a glycerolipid <=> a [glycerolipid]-oleate + coenzyme A (EC 2.3.1.23; RXN-9670)
   no enzyme is linked to this step in the database
2. a [glycerolipid]-oleate + 2 reduced ferredoxin [iron-sulfur] cluster + dioxygen + 2 H+ => a [glycerolipid]-linoleate + 2 oxidized ferredoxin [iron-sulfur] cluster + 2 H2O (EC 1.14.19.23; RXN-16036)
   no enzyme is linked to this step in the database
3. a [glycerolipid]-oleate + 2 ferrocytochrome b5 + dioxygen + 2 H+ => a [glycerolipid]-linoleate + 2 ferricytochrome b5 + 2 H2O (EC 1.14.19.22; RXN-9669)
   enzyme: oleoyl-lipid 12-desaturase, encoded by RMU_SC0029468.1_G000001, RMU_SC0030241.1_G000001, RMU_SC0031395.1_G000002, RMU_SC0003755.1_G000012, RMU_SC0009759.1_G000002
   follows step 1
4. a [glycerolipid]-linoleate + coenzyme A => linoleoyl-CoA + a glycerolipid (EC 2.3.1.23; RXN-16045)
   no enzyme is linked to this step in the database
   follows step 2

Genes (5): RMU_SC0029468.1_G000001, RMU_SC0030241.1_G000001, RMU_SC0031395.1_G000002, RMU_SC0003755.1_G000012, RMU_SC0009759.1_G000002
